MapMan bin: Coenzyme metabolism > iron-sulfur cluster assembly machinery > mitochondrial ISC system > assembly phase > assembly factor (ISD11)
Species: Coffea canephora
Database: MapMan bin assignment (PLAZA 5.0)
Identifier: 7.11.2.1.4
Parent bin: Coenzyme metabolism > iron-sulfur cluster assembly machinery > mitochondrial ISC system > assembly phase

Genes assigned to this bin (1):
- Cc00_g02290
